# Vancomycin resistance - Helicobacter mastomyrinus
KEGG pathway hmy01502
Organism: Helicobacter mastomyrinus (Prokaryotes > Bacteria > Campylobacterota > Helicobacter)
Derived from the reference map by orthology, which does not show that the pathway is active here.
Only part of this genome's gene assignments is listed here.
Class: Human Diseases > Drug resistance: antimicrobial

## Genes
* mraY (V3I05_04820): phospho-N-acetylmuramoyl-pentapeptide-transferase [K01000; EC 2.7.8.13]
* V3I05_09025: D-alanine--D-alanine ligase [K01921; EC 6.3.2.4]
* murF (V3I05_09040): UDP-N-acetylmuramoyl-tripeptide--D-alanyl-D-alanine ligase [K01929; EC 6.3.2.10]
* murG (V3I05_06340): UDP-N-acetylglucosamine--N-acetylmuramyl-(pentapeptide) pyrophosphoryl-undecaprenol N-acetylglucosamine transferase [K02563; EC 2.4.1.227]
